Pathway: RNA polymerase - Paraburkholderia sp. SOS3
KEGG pathway para03020
Organism: Paraburkholderia sp. SOS3 (Prokaryotes > Bacteria > Betaproteobacteria > Paraburkholderia)
The steps and any description are KEGG's general ones. This genome's genes are matched to them by orthology.
Only part of this genome's gene assignments is listed here.
Class: Genetic Information Processing > Transcription

[Genes]
  BTO02_19010: DNA-directed RNA polymerase subunit alpha [K03040; EC 2.7.7.6]
  BTO02_19195: DNA-directed RNA polymerase subunit beta [K03043; EC 2.7.7.6]
  BTO02_19190: DNA-directed RNA polymerase subunit beta' [K03046; EC 2.7.7.6]
  BTO02_16050: DNA-directed RNA polymerase subunit omega [K03060; EC 2.7.7.6]
